Chloroalkane and chloroalkene degradation - Micromonospora chalcea
KEGG pathway mchl00625
Organism: Micromonospora chalcea (Prokaryotes > Bacteria > Actinomycetota > Micromonospora)
Genes are placed on KEGG's reference pathway by orthology. The organism may not use every step.
Class: Metabolism > Xenobiotics biodegradation and metabolism

[Reactions]
- Formaldehyde => Formate. Formaldehyde + NAD+ + H2O <=> Formate + NADH + H+ (R00604, EC 1.2.1.46). Catalysed by glutathione-independent formaldehyde dehydrogenase: PVK74_23495.
- Chloroacetaldehyde => Chloroacetic acid. Chloroacetaldehyde + NAD+ + H2O <=> Chloroacetic acid + NADH + H+ (R05286, EC 1.2.1.3). Catalysed by aldehyde dehydrogenase (NAD+): PVK74_02185, PVK74_25275.
- Chloroacetic acid => Glycolate. Chloroacetic acid + H2O <=> Glycolate + Hydrochloric acid (R05287, EC 3.8.1.3). Catalysed by haloacetate dehalogenase: PVK74_04590, PVK74_05665.
- trans-3-Chloro-2-propene-1-ol => trans-3-Chloroallyl aldehyde. trans-3-Chloro-2-propene-1-ol + NAD+ <=> trans-3-Chloroallyl aldehyde + NADH + H+ (R05233, EC 1.1.1.1). Catalysed by S-(hydroxymethyl)glutathione dehydrogenase / alcohol dehydrogenase: PVK74_02190; acetaldehyde dehydrogenase / alcohol dehydrogenase: adhE (PVK74_09930); alcohol dehydrogenase, propanol-preferring: PVK74_01045, adhP (PVK74_02705), PVK74_06505.
- trans-3-Chloroallyl aldehyde => trans-3-Chloroacrylic acid. trans-3-Chloroallyl aldehyde + H2O <=> trans-3-Chloroacrylic acid + 2 H+ (R05237, EC 1.2.1.3). Catalysed by aldehyde dehydrogenase (NAD+): PVK74_02185, PVK74_25275.
- cis-3-Chloro-2-propene-1-ol => cis-3-Chloroallyl aldehyde. cis-3-Chloro-2-propene-1-ol + NAD+ <=> cis-3-Chloroallyl aldehyde + NADH + H+ (R05234, EC 1.1.1.1). Catalysed by S-(hydroxymethyl)glutathione dehydrogenase / alcohol dehydrogenase: PVK74_02190; acetaldehyde dehydrogenase / alcohol dehydrogenase: adhE; alcohol dehydrogenase, propanol-preferring: PVK74_01045, adhP, PVK74_06505.
- cis-3-Chloroallyl aldehyde => cis-3-Chloroacrylic acid. cis-3-Chloroallyl aldehyde + H2O <=> cis-3-Chloroacrylic acid + 2 H+ (R05238, EC 1.2.1.3). Catalysed by aldehyde dehydrogenase (NAD+): PVK74_02185, PVK74_25275.
